# Phenylalanine metabolism - Spirosoma oryzicola
KEGG pathway soq00360
Organism: Spirosoma oryzicola (Prokaryotes > Bacteria > Bacteroidota > Spirosoma)
Derived from the reference map by orthology, which does not show that the pathway is active here.
Class: Metabolism > Amino acid metabolism

## Reactions
* Phenylacetyl-CoA => 2-(1,2-Epoxy-1,2-dihydrophenyl)acetyl-CoA. Phenylacetyl-CoA + Oxygen + NADPH + H+ <=> 2-(1,2-Epoxy-1,2-dihydrophenyl)acetyl-CoA + H2O + NADP+ (R09838, EC 1.14.13.149). Catalysed by ring-1,2-phenylacetyl-CoA epoxidase subunit PaaE: LQ777_00920, LQ777_23575.
* 2-(1,2-Epoxy-1,2-dihydrophenyl)acetyl-CoA <=> 2-Oxepin-2(3H)-ylideneacetyl-CoA (R09837, EC 5.3.3.18). Catalysed by 2-(1,2-epoxy-1,2-dihydrophenyl)acetyl-CoA isomerase: LQ777_08765.
* 3-Oxo-5,6-dehydrosuberyl-CoA => 5-Carboxy-2-pentenoyl-CoA. 3-Oxo-5,6-dehydrosuberyl-CoA + CoA <=> 5-Carboxy-2-pentenoyl-CoA + Acetyl-CoA (R09839, EC 2.3.1.223). Catalysed by 2-(1,2-epoxy-1,2-dihydrophenyl)acetyl-CoA isomerase: LQ777_08765.
* Phenylpyruvate <=> L-Phenylalanine. L-Phenylalanine + 2-Oxoglutarate <=> Phenylpyruvate + L-Glutamate (R00694, EC 2.6.1.1, 2.6.1.9). Catalysed by aspartate aminotransferase: LQ777_01975; histidinol-phosphate aminotransferase: LQ777_03880, hisC (LQ777_07765), LQ777_21405.
* D-Phenylalanine => Phenylpyruvate. D-Phenylalanine + H2O + Quinone <=> Phenylpyruvate + Ammonia + Hydroquinone (R01374, EC 1.4.5.1). Catalysed by D-amino-acid dehydrogenase: LQ777_25915.
* 2-Phenylacetamide => Phenylacetic acid. 2-Phenylacetamide + H2O <=> Phenylacetic acid + Ammonia (R02540, EC 3.5.1.4). Catalysed by amidase: LQ777_21075.
* L-Phenylalanine => 2-Phenylacetamide. L-Phenylalanine + Oxygen <=> 2-Phenylacetamide + CO2 (R00698, EC 1.11.1.21). Catalysed by catalase-peroxidase: katG (LQ777_27805).
* Phenethylamine <=> Phenylacetaldehyde. Phenethylamine + Oxygen + H2O <=> Phenylacetaldehyde + Ammonia + Hydrogen peroxide (R02613, EC 1.4.3.4). Catalysed by monoamine oxidase: LQ777_21410.
